EMBL GEMs Pseudovibrio ascidiaceicola DSM 16392: Lysine metabolism
Organism: Pseudovibrio ascidiaceicola DSM 16392
16 reactions and 10 genes.
The model file names no subsystems; reactions are grouped by the subsystem or pathway that their identifiers have in BiGG, VMH, KEGG or MetaCyc, so a group may be only a fragment of its pathway.

1. Lysine oxygenase (LYSMO), EC 1.13.12.2
   L-Lysine + O2 -> CO2 + H+ + H2O + 5-Aminopentanamide  (cytosol)

2. APENTAMAH, EC 3.5.1.30
   H2O + 5-Aminopentanamide -> 5-Aminopentanoate + Ammonia  (cytosol)
   Genes: WP_093524229.1

3. 5-aminopentanoate:2-oxoglutarate aminotransferase (APTNAT), EC 2.6.1.48
   2-Oxoglutarate + 5-Aminopentanoate <-> L-Glutamate + 5-Oxopentanoate  (cytosol)

4. 2 aminoadipate transaminase (AATA), EC 2.6.1.39
   L-Glutamate + 2 Oxoadipate <-> 2-Oxoglutarate + L 2 Aminoadipate  (cytosol)

5. Glutarate-semialdehyde:NAD+ oxidoreductase (OXPTNDH), EC 1.2.1.20
   H2O + Nicotinamide adenine dinucleotide + 5-Oxopentanoate -> 2 H+ + Nicotinamide adenine dinucleotide - reduced + Glutarate  (cytosol)
   Genes: WP_057461563.1 or WP_093519724.1 or WP_093522436.1

6. Glutaryl-CoA synthetase (GLCOAS), EC 6.2.1.6
   ATP + Coenzyme A + Glutarate -> ADP + Phosphate + Glutaryl-CoA  (cytosol)
   Genes: WP_057462981.1

7. Glutaryl-CoA dehydrogenase (citosol) (GLUTCOADHc), EC 1.3.99.7
   Flavin adenine dinucleotide oxidized + H+ + Glutaryl-CoA -> Crotonoyl-CoA + CO2 + Flavin adenine dinucleotide reduced  (cytosol)
   Genes: WP_093516342.1

8. Lysine racemase (LYSRC), EC 5.1.1.9
   L-Lysine <-> D-Lysine  (cytosol)

9. D Lysinepyruvate aminotransferase (DLYSPYRAT)
   Pyruvate + D-Lysine <-> D-Alanine + 6-Amino-2-oxohexanoate  (cytosol)

10. PPD2CSPp spontaneous cyclization reaction (AOXHEXCYCL)
   6-Amino-2-oxohexanoate <-> H2O + Delta1-Piperideine-2-carboxylate  (cytosol)

11. L PipecolateNADP 2 oxidoreductase (1PPDCRc), EC 1.5.1.21
   H+ + Nicotinamide adenine dinucleotide phosphate - reduced + Delta1-Piperideine-2-carboxylate -> Nicotinamide adenine dinucleotide phosphate + L-Pipecolate  (cytosol)
   Genes: WP_093520671.1

12. L Pipecolateoxygen 1 6 oxidoreductase (LPCOXc), EC 1.5.3.7
   O2 + L-Pipecolate -> H+ + Hydrogen peroxide + 2,3,4,5-Tetrahydropyridine-2-carboxylate  (cytosol)

13. AAPSAS (AADSACYCL), EC 1.2.1.31, 1.4.1.18
   H+ + H2O + 2,3,4,5-Tetrahydropyridine-2-carboxylate <-> L 2 Aminoadipate 6 semialdehyde  (cytosol)

14. L-aminoadipate-semialdehyde dehydrogenase (NADH) (AASAD3), EC 1.2.1.31
   H2O + Nicotinamide adenine dinucleotide + L 2 Aminoadipate 6 semialdehyde -> 2 H+ + Nicotinamide adenine dinucleotide - reduced + L 2 Aminoadipate  (cytosol)
   Genes: WP_063300371.1

15. 2 Oxoadipatelipoamde 2 oxidoreductase decarboxylating and acceptor succinylating (OXOADLR), EC 1.2.4.2
   H+ + 2 Oxoadipate + Lipoamide -> CO2 + S-Glutaryldihydrolipoamide  (cytosol)
   Genes: WP_093516585.1

16. Glutaryl CoAdihydrolipoamide S succinyltransferase (GLCOASYNT), EC 2.3.1.61
   Coenzyme A + S-Glutaryldihydrolipoamide -> Dihydrolipoamide + Glutaryl-CoA  (cytosol)
   Genes: WP_093516583.1